Predicted complex CSPG5-MLX-MLXIP-MLXIPL
Organism: Homo sapiens
Complex Portal accession: CPX-25598

Components:
CSPG5 (Chondroitin sulfate proteoglycan 5, UniProt O95196)
MLXIP (MLX-interacting protein, UniProt Q9HAP2)
MLXIPL (Carbohydrate-responsive element-binding protein, UniProt Q9NP71)
MLX (Max-like protein X, UniProt Q9UH92)

hu.MAP: huMAP3_13611.1
Evidence: machine learning method evidence used in automatic assertion (ECO:0008004)